DNA replication in Janthinobacterium tructae

Class: Genetic information processing. Proteins placed by automatic annotation (unreviewed entries).

Member: ribonucleoside-diphosphate reductase (EC 1.17.4.1). Genes: FJQ89_14705 (A0A4Y6REY2), FJQ89_14700 (A0A4Y6RGN2)
  a 2'-deoxyribonucleoside 5'-diphosphate + [thioredoxin]-disulfide + H2O = a ribonucleoside 5'-diphosphate + [thioredoxin]-dithiol [RHEA:23252]
